# LOC106306096 targets (part 6 of 6)

Organism: Brassica oleracea
Source: PlantRegMap

Genes with the motif in their promoter, continued:
LOC106336410 LOC106336411 LOC106336415 LOC106336417 LOC106336423 LOC106336429 LOC106336433 LOC106336439 LOC106336448 LOC106336451 LOC106336452 LOC106336453 LOC106336459 LOC106336470 LOC106336481 LOC106336483 LOC106336493 LOC106336494 LOC106336507 LOC106336508 LOC106336509 LOC106336511 LOC106336515 LOC106336517 LOC106336527
LOC106336528 LOC106336531 LOC106336535 LOC106336542 LOC106336552 LOC106336569 LOC106336574 LOC106336577 LOC106336578 LOC106336580 LOC106336588 LOC106336590 LOC106336596 LOC106336601 LOC106336604 LOC106336605 LOC106336610 LOC106336615 LOC106336616 LOC106336618 LOC106336628 LOC106336629 LOC106336633 LOC106336634 LOC106336639
LOC106336640 LOC106336643 LOC106336646 LOC106336648 LOC106336649 LOC106336650 LOC106336651 LOC106336652 LOC106336656 LOC106336662 LOC106336668 LOC106336669 LOC106336670 LOC106336671 LOC106336673 LOC106336674 LOC106336678 LOC106336682 LOC106336688 LOC106336690 LOC106336695 LOC106336699 LOC106336704 LOC106336710 LOC106336717
LOC106336719 LOC106336726 LOC106336730 LOC106336734 LOC106336735 LOC106336736 LOC106336744 LOC106336753 LOC106336755 LOC106336757 LOC106336761 LOC106336763 LOC106336765 LOC106336769 LOC106336776 LOC106336785 LOC106336786 LOC106336788 LOC106336789 LOC106336793 LOC106336801 LOC106336808 LOC106336810 LOC106336811 LOC106336812
LOC106336816 LOC106336824 LOC106336834 LOC106336836 LOC106336837 LOC106336838 LOC106336841 LOC106336843 LOC106336848 LOC106336852 LOC106336854 LOC106336858 LOC106336865 LOC106336870 LOC106336872 LOC106336873 LOC106336877 LOC106336879 LOC106336880 LOC106336883 LOC106336888 LOC106336889 LOC106336891 LOC106336896 LOC106336899
LOC106336901 LOC106336902 LOC106336904 LOC106336906 LOC106336914 LOC106336915 LOC106336928 LOC106336930 LOC106336938 LOC106336939 LOC106336942 LOC106336943 LOC106336949 LOC106336958 LOC106336960 LOC106336961 LOC106336963 LOC106336969 LOC106336972 LOC106336975 LOC106336979 LOC106336980 LOC106336983 LOC106336984 LOC106336989
LOC106336990 LOC106336994 LOC106336997 LOC106336998 LOC106336999 LOC106337009 LOC106337013 LOC106337030 LOC106337034 LOC106337042 LOC106337056 LOC106337059 LOC106337063 LOC106337064 LOC106337065 LOC106337066 LOC106337067 LOC106337076 LOC106337078 LOC106337082 LOC106337085 LOC106337096 LOC106337100 LOC106337102 LOC106337105
LOC106337108 LOC106337126 LOC106337129 LOC106337138 LOC106337142 LOC106337143 LOC106337161 LOC106337179 LOC106337193 LOC106337198 LOC106337200 LOC106337202 LOC106337204 LOC106337208 LOC106337212 LOC106337218 LOC106337220 LOC106337222 LOC106337224 LOC106337225 LOC106337236 LOC106337247 LOC106337248 LOC106337251 LOC106337252
LOC106337259 LOC106337261 LOC106337264 LOC106337266 LOC106337274 LOC106337278 LOC106337285 LOC106337289 LOC106337291 LOC106337295 LOC106337297 LOC106337299 LOC106337309 LOC106337311 LOC106337312 LOC106337316 LOC106337317 LOC106337319 LOC106337321 LOC106337326 LOC106337329 LOC106337335 LOC106337337 LOC106337338 LOC106337340
LOC106337345 LOC106337349 LOC106337355 LOC106337356 LOC106337359 LOC106337360 LOC106337363 LOC106337364 LOC106337369 LOC106337373 LOC106337374 LOC106337378 LOC106337384 LOC106337387 LOC106337390 LOC106337394 LOC106337395 LOC106337403 LOC106337424 LOC106337429 LOC106337432 LOC106337433 LOC106337438 LOC106337442 LOC106337443
LOC106337447 LOC106337457 LOC106337460 LOC106337461 LOC106337469 LOC106337471 LOC106337472 LOC106337477 LOC106337478 LOC106337483 LOC106337488 LOC106337489 LOC106337492 LOC106337497 LOC106337498 LOC106337500 LOC106337506 LOC106337507 LOC106337508 LOC106337509 LOC106337511 LOC106337512 LOC106337521 LOC106337528 LOC106337536
LOC106337539 LOC106337541 LOC106337543 LOC106337554 LOC106337557 LOC106337562 LOC106337566 LOC106337570 LOC106337575 LOC106337576 LOC106337595 LOC106337598 LOC106337604 LOC106337607 LOC106337612 LOC106337629 LOC106337630 LOC106337631 LOC106337639 LOC106337640 LOC106337644 LOC106337649 LOC106337652 LOC106337653 LOC106337658
LOC106337663 LOC106337675 LOC106337680 LOC106337681 LOC106337685 LOC106337686 LOC106337699 LOC106337701 LOC106337705 LOC106337716 LOC106337720 LOC106337729 LOC106337733 LOC106337739 LOC106337751 LOC106337755 LOC106337760 LOC106337766 LOC106337767 LOC106337771 LOC106337775 LOC106337777 LOC106337779 LOC106337781 LOC106337782
LOC106337795 LOC106337806 LOC106337811 LOC106337813 LOC106337814 LOC106337815 LOC106337817 LOC106337821 LOC106337824 LOC106337826 LOC106337827 LOC106337829 LOC106337843 LOC106337861 LOC106337872 LOC106337873 LOC106337880 LOC106337881 LOC106337882 LOC106337883 LOC106337884 LOC106337896 LOC106337898 LOC106337900 LOC106337910
LOC106337914 LOC106337933 LOC106337936 LOC106337942 LOC106337943 LOC106337952 LOC106337958 LOC106337967 LOC106337972 LOC106337984 LOC106337985 LOC106337989 LOC106337993 LOC106338015 LOC106338017 LOC106338022 LOC106338033 LOC106338051 LOC106338052 LOC106338053 LOC106338059 LOC106338061 LOC106338075 LOC106338077 LOC106338087
LOC106338089 LOC106338100 LOC106338119 LOC106338124 LOC106338130 LOC106338134 LOC106338143 LOC106338146 LOC106338150 LOC106338151 LOC106338154 LOC106338159 LOC106338162 LOC106338170 LOC106338174 LOC106338176 LOC106338178 LOC106338179 LOC106338180 LOC106338182 LOC106338185 LOC106338188 LOC106338190 LOC106338198 LOC106338205
LOC106338248 LOC106338255 LOC106338258 LOC106338261 LOC106338264 LOC106338271 LOC106338275 LOC106338288 LOC106338312 LOC106338316 LOC106338328 LOC106338330 LOC106338332 LOC106338338 LOC106338341 LOC106338360 LOC106338390 LOC106338398 LOC106338401 LOC106338403 LOC106338404 LOC106338420 LOC106338427 LOC106338428 LOC106338446
LOC106338449 LOC106338455 LOC106338467 LOC106338469 LOC106338482 LOC106338487 LOC106338490 LOC106338496 LOC106338506 LOC106338512 LOC106338529 LOC106338536 LOC106338551 LOC106338555 LOC106338565 LOC106338572 LOC106338573 LOC106338580 LOC106338582 LOC106338583 LOC106338600 LOC106338606 LOC106338617 LOC106338625 LOC106338628
LOC106338629 LOC106338640 LOC106338642 LOC106338645 LOC106338646 LOC106338653 LOC106338659 LOC106338662 LOC106338665 LOC106338672 LOC106338676 LOC106338692 LOC106338693 LOC106338702 LOC106338703 LOC106338708 LOC106338709 LOC106338711 LOC106338714 LOC106338723 LOC106338725 LOC106338729 LOC106338738 LOC106338743 LOC106338751
LOC106338754 LOC106338758 LOC106338768 LOC106338774 LOC106338787 LOC106338788 LOC106338795 LOC106338799 LOC106338802 LOC106338806 LOC106338807 LOC106338810 LOC106338813 LOC106338814 LOC106338827 LOC106338861 LOC106338865 LOC106338866 LOC106338870 LOC106338874 LOC106338877 LOC106338879 LOC106338884 LOC106338886 LOC106338899
LOC106338905 LOC106338907 LOC106338911 LOC106338915 LOC106338932 LOC106338935 LOC106338937 LOC106338941 LOC106338943 LOC106338944 LOC106338972 LOC106338975 LOC106338999 LOC106339001 LOC106339006 LOC106339010 LOC106339012 LOC106339018 LOC106339034 LOC106339035 LOC106339036 LOC106339038 LOC106339042 LOC106339047 LOC106339048
LOC106339052 LOC106339054 LOC106339058 LOC106339065 LOC106339069 LOC106339078 LOC106339084 LOC106339102 LOC106339116 LOC106339117 LOC106339119 LOC106339120 LOC106339125 LOC106339129 LOC106339132 LOC106339138 LOC106339146 LOC106339148 LOC106339151 LOC106339156 LOC106339166 LOC106339167 LOC106339168 LOC106339169 LOC106339173
LOC106339190 LOC106339192 LOC106339196 LOC106339197 LOC106339200 LOC106339204 LOC106339205 LOC106339209 LOC106339217 LOC106339231 LOC106339232 LOC106339245 LOC106339249 LOC106339250 LOC106339252 LOC106339253 LOC106339269 LOC106339272 LOC106339273 LOC106339276 LOC106339286 LOC106339289 LOC106339291 LOC106339295 LOC106339301
LOC106339302 LOC106339312 LOC106339322 LOC106339328 LOC106339331 LOC106339334 LOC106339340 LOC106339342 LOC106339349 LOC106339352 LOC106339353 LOC106339354 LOC106339356 LOC106339359 LOC106339361 LOC106339366 LOC106339373 LOC106339374 LOC106339387 LOC106339394 LOC106339395 LOC106339399 LOC106339401 LOC106339408 LOC106339409
LOC106339412 LOC106339413 LOC106339415 LOC106339416 LOC106339420 LOC106339426 LOC106339427 LOC106339429 LOC106339431 LOC106339443 LOC106339448 LOC106339454 LOC106339455 LOC106339460 LOC106339461 LOC106339463 LOC106339467 LOC106339470 LOC106339471 LOC106339473 LOC106339477 LOC106339480 LOC106339486 LOC106339490 LOC106339493
LOC106339496 LOC106339505 LOC106339515 LOC106339517 LOC106339523 LOC106339527 LOC106339528 LOC106339530 LOC106339545 LOC106339552 LOC106339553 LOC106339554 LOC106339555 LOC106339556 LOC106339560 LOC106339566 LOC106339572 LOC106339575 LOC106339583 LOC106339584 LOC106339585 LOC106339593 LOC106339596 LOC106339601 LOC106339602
LOC106339605 LOC106339607 LOC106339611 LOC106339615 LOC106339617 LOC106339619 LOC106339622 LOC106339635 LOC106339641 LOC106339643 LOC106339650 LOC106339651 LOC106339657 LOC106339658 LOC106339661 LOC106339672 LOC106339673 LOC106339676 LOC106339677 LOC106339678 LOC106339683 LOC106339700 LOC106339703 LOC106339705 LOC106339715
LOC106339725 LOC106339728 LOC106339737 LOC106339740 LOC106339741 LOC106339743 LOC106339745 LOC106339748 LOC106339754 LOC106339759 LOC106339761 LOC106339773 LOC106339776 LOC106339777 LOC106339779 LOC106339781 LOC106339782 LOC106339783 LOC106339792 LOC106339797 LOC106339804 LOC106339816 LOC106339821 LOC106339827 LOC106339834
LOC106339837 LOC106339841 LOC106339844 LOC106339846 LOC106339856 LOC106339863 LOC106339864 LOC106339865 LOC106339868 LOC106339872 LOC106339875 LOC106339881 LOC106339888 LOC106339896 LOC106339900 LOC106339906 LOC106339908 LOC106339911 LOC106339912 LOC106339918 LOC106339919 LOC106339920 LOC106339925 LOC106339926 LOC106339935
LOC106339962 LOC106339963 LOC106339965 LOC106339966 LOC106339967 LOC106339970 LOC106339974 LOC106339983 LOC106339987 LOC106339997 LOC106340002 LOC106340003 LOC106340004 LOC106340006 LOC106340022 LOC106340035 LOC106340043 LOC106340044 LOC106340045 LOC106340048 LOC106340052 LOC106340056 LOC106340072 LOC106340074 LOC106340078
LOC106340092 LOC106340098 LOC106340099 LOC106340104 LOC106340117 LOC106340124 LOC106340129 LOC106340150 LOC106340155 LOC106340159 LOC106340160 LOC106340164 LOC106340171 LOC106340179 LOC106340181 LOC106340184 LOC106340189 LOC106340195 LOC106340196 LOC106340198 LOC106340223 LOC106340225 LOC106340232 LOC106340246 LOC106340248
LOC106340258 LOC106340264 LOC106340270 LOC106340279 LOC106340282 LOC106340283 LOC106340287 LOC106340289 LOC106340291 LOC106340292 LOC106340296 LOC106340298 LOC106340304 LOC106340310 LOC106340314 LOC106340324 LOC106340327 LOC106340343 LOC106340344 LOC106340345 LOC106340349 LOC106340351 LOC106340356 LOC106340357 LOC106340364
LOC106340366 LOC106340367 LOC106340372 LOC106340377 LOC106340384 LOC106340391 LOC106340402 LOC106340405 LOC106340415 LOC106340430 LOC106340434 LOC106340448 LOC106340455 LOC106340459 LOC106340461 LOC106340468 LOC106340483 LOC106340489 LOC106340497 LOC106340498 LOC106340504 LOC106340508 LOC106340516 LOC106340534 LOC106340544
LOC106340552 LOC106340568 LOC106340575 LOC106340583 LOC106340584 LOC106340587 LOC106340588 LOC106340596 LOC106340597 LOC106340602 LOC106340604 LOC106340606 LOC106340610 LOC106340612 LOC106340618 LOC106340629 LOC106340640 LOC106340646 LOC106340647 LOC106340650 LOC106340657 LOC106340666 LOC106340678 LOC106340680 LOC106340690
LOC106340694 LOC106340701 LOC106340707 LOC106340712 LOC106340714 LOC106340731 LOC106340733 LOC106340737 LOC106340741 LOC106340743 LOC106340745 LOC106340754 LOC106340760 LOC106340767 LOC106340769 LOC106340771 LOC106340778 LOC106340782 LOC106340788 LOC106340804 LOC106340810 LOC106340819 LOC106340821 LOC106340822 LOC106340827
LOC106340838 LOC106340840 LOC106340842 LOC106340845 LOC106340860 LOC106340866 LOC106340867 LOC106340887 LOC106340902 LOC106340910 LOC106340911 LOC106340919 LOC106340922 LOC106340927 LOC106340930 LOC106340934 LOC106340943 LOC106340954 LOC106340962 LOC106340966 LOC106340968 LOC106340976 LOC106340979 LOC106340982 LOC106340993
LOC106340994 LOC106341004 LOC106341009 LOC106341014 LOC106341018 LOC106341022 LOC106341025 LOC106341031 LOC106341035 LOC106341042 LOC106341047 LOC106341054 LOC106341066 LOC106341074 LOC106341076 LOC106341086 LOC106341089 LOC106341104 LOC106341106 LOC106341109 LOC106341115 LOC106341116 LOC106341128 LOC106341132 LOC106341142
LOC106341160 LOC106341166 LOC106341171 LOC106341173 LOC106341176 LOC106341201 LOC106341205 LOC106341209 LOC106341212 LOC106341213 LOC106341224 LOC106341227 LOC106341230 LOC106341234 LOC106341235 LOC106341242 LOC106341252 LOC106341253 LOC106341256 LOC106341268 LOC106341269 LOC106341272 LOC106341278 LOC106341281 LOC106341285
LOC106341286 LOC106341317 LOC106341320 LOC106341327 LOC106341347 LOC106341350 LOC106341351 LOC106341353 LOC106341354 LOC106341355 LOC106341358 LOC106341362 LOC106341366 LOC106341369 LOC106341370 LOC106341377 LOC106341380 LOC106341386 LOC106341388 LOC106341390 LOC106341392 LOC106341393 LOC106341400 LOC106341411 LOC106341415
LOC106341419 LOC106341422 LOC106341423 LOC106341424 LOC106341430 LOC106341432 LOC106341439 LOC106341445 LOC106341446 LOC106341450 LOC106341455 LOC106341459 LOC106341463 LOC106341480 LOC106341482 LOC106341486 LOC106341491 LOC106341492 LOC106341493 LOC106341501 LOC106341502 LOC106341505 LOC106341509 LOC106341510 LOC106341512
LOC106341529 LOC106341530 LOC106341532 LOC106341534 LOC106341535 LOC106341539 LOC106341541 LOC106341545 LOC106341547 LOC106341566 LOC106341568 LOC106341570 LOC106341577 LOC106341592 LOC106341593 LOC106341598 LOC106341601 LOC106341607 LOC106341611 LOC106341613 LOC106341616 LOC106341619 LOC106341624 LOC106341628 LOC106341629
LOC106341636 LOC106341641 LOC106341642 LOC106341645 LOC106341661 LOC106341663 LOC106341664 LOC106341667 LOC106341670 LOC106341694 LOC106341702 LOC106341709 LOC106341711 LOC106341720 LOC106341722 LOC106341734 LOC106341742 LOC106341744 LOC106341745 LOC106341747 LOC106341748 LOC106341749 LOC106341751 LOC106341755 LOC106341766
LOC106341773 LOC106341778 LOC106341786 LOC106341789 LOC106341790 LOC106341791 LOC106341800 LOC106341801 LOC106341804 LOC106341805 LOC106341807 LOC106341811 LOC106341814 LOC106341817 LOC106341821 LOC106341826 LOC106341827 LOC106341838 LOC106341841 LOC106341842 LOC106341846 LOC106341847 LOC106341853 LOC106341854 LOC106341855
LOC106341857 LOC106341859 LOC106341860 LOC106341864 LOC106341869 LOC106341871 LOC106341872 LOC106341873 LOC106341876 LOC106341877 LOC106341885 LOC106341886 LOC106341888 LOC106341890 LOC106341895 LOC106341897 LOC106341899 LOC106341900 LOC106341907 LOC106341909 LOC106341911 LOC106341917 LOC106341923 LOC106341927 LOC106341931
LOC106341949 LOC106341952 LOC106341955 LOC106341960 LOC106341961 LOC106341967 LOC106341972 LOC106341976 LOC106341983 LOC106341984 LOC106341992 LOC106341994 LOC106341995 LOC106341998 LOC106342002 LOC106342005 LOC106342007 LOC106342008 LOC106342009 LOC106342018 LOC106342020 LOC106342025 LOC106342028 LOC106342030 LOC106342035
LOC106342037 LOC106342040 LOC106342043 LOC106342048 LOC106342050 LOC106342060 LOC106342062 LOC106342064 LOC106342067 LOC106342071 LOC106342072 LOC106342073 LOC106342075 LOC106342076 LOC106342082 LOC106342084 LOC106342086 LOC106342089 LOC106342092 LOC106342100 LOC106342102 LOC106342104 LOC106342109 LOC106342110 LOC106342111
LOC106342112 LOC106342121 LOC106342129 LOC106342133 LOC106342136 LOC106342152 LOC106342154 LOC106342160 LOC106342161 LOC106342162 LOC106342172 LOC106342182 LOC106342190 LOC106342198 LOC106342199 LOC106342200 LOC106342203 LOC106342207 LOC106342208 LOC106342214 LOC106342220 LOC106342221 LOC106342224 LOC106342225 LOC106342229
LOC106342232 LOC106342235 LOC106342236 LOC106342237 LOC106342238 LOC106342242 LOC106342252 LOC106342261 LOC106342264 LOC106342265 LOC106342266 LOC106342270 LOC106342271 LOC106342277 LOC106342280 LOC106342283 LOC106342285 LOC106342288 LOC106342296 LOC106342297 LOC106342305 LOC106342311 LOC106342312 LOC106342322 LOC106342324
LOC106342325 LOC106342326 LOC106342327 LOC106342332 LOC106342336 LOC106342338 LOC106342340 LOC106342341 LOC106342342 LOC106342356 LOC106342359 LOC106342365 LOC106342368 LOC106342371 LOC106342383 LOC106342387 LOC106342390 LOC106342400 LOC106342409 LOC106342410 LOC106342411 LOC106342412 LOC106342413 LOC106342415 LOC106342417
LOC106342429 LOC106342430 LOC106342431 LOC106342432 LOC106342436 LOC106342439 LOC106342444 LOC106342447 LOC106342449 LOC106342453 LOC106342455 LOC106342465 LOC106342467 LOC106342470 LOC106342471 LOC106342478 LOC106342479 LOC106342480 LOC106342481 LOC106342488 LOC106342494 LOC106342497 LOC106342499 LOC106342501 LOC106342502
LOC106342505 LOC106342508 LOC106342513 LOC106342514 LOC106342515 LOC106342516 LOC106342529 LOC106342531 LOC106342532 LOC106342533 LOC106342535 LOC106342538 LOC106342542 LOC106342545 LOC106342549 LOC106342550 LOC106342554 LOC106342556 LOC106342561 LOC106342566 LOC106342569 LOC106342570 LOC106342573 LOC106342577 LOC106342580
LOC106342581 LOC106342582 LOC106342587 LOC106342590 LOC106342592 LOC106342593 LOC106342603 LOC106342604 LOC106342605 LOC106342606 LOC106342612 LOC106342614 LOC106342617 LOC106342619 LOC106342622 LOC106342623 LOC106342628 LOC106342631 LOC106342636 LOC106342639 LOC106342643 LOC106342645 LOC106342648 LOC106342652 LOC106342655
LOC106342656 LOC106342660 LOC106342667 LOC106342669 LOC106342679 LOC106342681 LOC106342683 LOC106342692 LOC106342693 LOC106342694 LOC106342698 LOC106342699 LOC106342702 LOC106342710 LOC106342714 LOC106342715 LOC106342717 LOC106342723 LOC106342729 LOC106342730 LOC106342733 LOC106342735 LOC106342736 LOC106342742 LOC106342744
LOC106342745 LOC106342749 LOC106342751 LOC106342755 LOC106342765 LOC106342766 LOC106342771 LOC106342775 LOC106342783 LOC106342786 LOC106342794 LOC106342802 LOC106342805 LOC106342809 LOC106342814 LOC106342815 LOC106342816 LOC106342817 LOC106342818 LOC106342821 LOC106342822 LOC106342826 LOC106342830 LOC106342839 LOC106342840
LOC106342847 LOC106342851 LOC106342857 LOC106342858 LOC106342859 LOC106342860 LOC106342870 LOC106342880 LOC106342886 LOC106342890 LOC106342899 LOC106342901 LOC106342905 LOC106342909 LOC106342910 LOC106342911 LOC106342915 LOC106342917 LOC106342924 LOC106342928 LOC106342929 LOC106342932 LOC106342933 LOC106342934 LOC106342935
LOC106342940 LOC106342942 LOC106342944 LOC106342946 LOC106342947 LOC106342950 LOC106342957 LOC106342958 LOC106342961 LOC106342962 LOC106342964 LOC106342965 LOC106342967 LOC106342971 LOC106342972 LOC106342976 LOC106342981 LOC106342987 LOC106342990 LOC106342991 LOC106342992 LOC106343000 LOC106343002 LOC106343004 LOC106343007
LOC106343014 LOC106343016 LOC106343017 LOC106343018 LOC106343019 LOC106343020 LOC106343028 LOC106343033 LOC106343042 LOC106343045 LOC106343046 LOC106343047 LOC106343051 LOC106343053 LOC106343058 LOC106343068 LOC106343070 LOC106343072 LOC106343075 LOC106343076 LOC106343084 LOC106343087 LOC106343088 LOC106343094 LOC106343095
LOC106343097 LOC106343099 LOC106343100 LOC106343110 LOC106343112 LOC106343113 LOC106343114 LOC106343119 LOC106343122 LOC106343124 LOC106343125 LOC106343127 LOC106343134 LOC106343147 LOC106343150 LOC106343151 LOC106343154 LOC106343158 LOC106343161 LOC106343164 LOC106343166 LOC106343168 LOC106343170 LOC106343173 LOC106343183
LOC106343184 LOC106343186 LOC106343188 LOC106343191 LOC106343199 LOC106343202 LOC106343207 LOC106343218 LOC106343221 LOC106343222 LOC106343224 LOC106343226 LOC106343229 LOC106343234 LOC106343238 LOC106343239 LOC106343240 LOC106343243 LOC106343247 LOC106343249 LOC106343250 LOC106343256 LOC106343257 LOC106343263 LOC106343272
LOC106343284 LOC106343287 LOC106343288 LOC106343291 LOC106343292 LOC106343293 LOC106343298 LOC106343307 LOC106343316 LOC106343318 LOC106343325 LOC106343331 LOC106343332 LOC106343333 LOC106343334 LOC106343336 LOC106343347 LOC106343359 LOC106343364 LOC106343367 LOC106343373 LOC106343382 LOC106343385 LOC106343389 LOC106343393
LOC106343396 LOC106343397 LOC106343400 LOC106343401 LOC106343402 LOC106343408 LOC106343411 LOC106343414 LOC106343415 LOC106343422 LOC106343424 LOC106343427 LOC106343434 LOC106343441 LOC106343456 LOC106343466 LOC106343467 LOC106343469 LOC106343474 LOC106343482 LOC106343489 LOC106343490 LOC106343491 LOC106343493 LOC106343496
LOC106343497 LOC106343500 LOC106343501 LOC106343508 LOC106343509 LOC106343517 LOC106343519 LOC106343520 LOC106343522 LOC106343525 LOC106343526 LOC106343535 LOC106343537 LOC106343540 LOC106343543 LOC106343545 LOC106343548 LOC106343552 LOC106343556 LOC106343559 LOC106343560 LOC106343562 LOC106343571 LOC106343580 LOC106343582
LOC106343587 LOC106343589 LOC106343590 LOC106343592 LOC106343608 LOC106343612 LOC106343627 LOC106343628 LOC106343629 LOC106343636 LOC106343641 LOC106343642 LOC106343648 LOC106343650 LOC106343653 LOC106343655 LOC106343657 LOC106343658 LOC106343659 LOC106343660 LOC106343664 LOC106343665 LOC106343666 LOC106343670 LOC106343671
LOC106343674 LOC106343676 LOC106343677 LOC106343679 LOC106343688 LOC106343689 LOC106343694 LOC106343697 LOC106343698 LOC106343700 LOC106343701 LOC106343703 LOC106343709 LOC106343710 LOC106343712 LOC106343713 LOC106343719 LOC106343720 LOC106343721 LOC106343725 LOC106343730 LOC106343731 LOC106343733 LOC106343735 LOC106343737
LOC106343739 LOC106343744 LOC106343746 LOC106343747 LOC106343752 LOC106343755 LOC106343757 LOC106343766 LOC106343774 LOC106343780 LOC106343782 LOC106343784 LOC106343788 LOC106343791 LOC106343800 LOC106343810 LOC106343819 LOC106343824 LOC106343837 LOC106343839 LOC106343840 LOC106343843 LOC106343847 LOC106343849 LOC106343852
LOC106343856 LOC106343857 LOC106343858 LOC106343862 LOC106343868 LOC106343869 LOC106343879 LOC106343881 LOC106343883 LOC106343884 LOC106343892 LOC106343901 LOC106343904 LOC106343906 LOC106343907 LOC106343911 LOC106343912 LOC106343914 LOC106343917 LOC106343920 LOC106343927 LOC106343940 LOC106343948 LOC106343950 LOC106343954
LOC106343955 LOC106343960 LOC106343966 LOC106343970 LOC106343972 LOC106343973 LOC106343979 LOC106343986 LOC106343987 LOC106343991 LOC106343992 LOC106343997 LOC106344000 LOC106344001 LOC106344012 LOC106344016 LOC106344017 LOC106344019 LOC106344023 LOC106344026 LOC106344031 LOC106344034 LOC106344035 LOC106344036 LOC106344048
LOC106344066 LOC106344075 LOC106344076 LOC106344082 LOC106344083 LOC106344086 LOC106344088 LOC106344111 LOC106344117 LOC106344119 LOC106344126 LOC106344128 LOC106344136 LOC106344144 LOC106344148 LOC106344158 LOC106344160 LOC106344163 LOC106344164 LOC106344169 LOC106344171 LOC106344174 LOC106344175 LOC106344182 LOC106344193
LOC106344199 LOC106344213 LOC106344215 LOC106344218 LOC106344225 LOC106344232 LOC106344238 LOC106344240 LOC106344247 LOC106344253 LOC106344275 LOC106344277 LOC106344301 LOC106344305 LOC106344307 LOC106344315 LOC106344350 LOC106344353 LOC106344354 LOC106344382 LOC106344383 LOC106344400 LOC106344401 LOC106344403 LOC106344413
LOC106344416 LOC106344418 LOC106344428 LOC106344432 LOC106344437 LOC106344445 LOC106344460 LOC106344465 LOC106344471 LOC106344474 LOC106344475 LOC106344477 LOC106344480 LOC106344482 LOC106344487 LOC106344499 LOC106344506 LOC106344513 LOC106344523 LOC106344524 LOC106344525 LOC106344538 LOC106344545 LOC106344549 LOC106344557
LOC106344559 LOC106344562 LOC106344568 LOC106344570 LOC106344573 LOC106344574 LOC106344575 LOC106344578 LOC106344583 LOC106344597 LOC106344600 LOC106344601 LOC106344607 LOC106344608 LOC106344609 LOC106344647 LOC106344648 LOC106344655 LOC106344657 LOC106344660 LOC106344662 LOC106344663 LOC106344664 LOC106344675 LOC106344684
LOC106344688 LOC106344704 LOC106344719 LOC106344727 LOC106344730 LOC106344736 LOC106344741 LOC106344747 LOC106344757 LOC106344762 LOC106344766 LOC106344782 LOC106344787 LOC106344791 LOC106344803 LOC106344806 LOC106344808 LOC106344811 LOC106344815 LOC106344818 LOC106344821 LOC106344831 LOC106344834 LOC106344839 LOC106344840
LOC106344844 LOC106344847 LOC106344851 LOC106344864 LOC106344865 LOC106344875 LOC106344878 LOC106344881 LOC106344883 LOC106344895 LOC106344903 LOC106344904 LOC106344907 LOC106344932 LOC106344952 LOC106344959 LOC106344960 LOC106344962 LOC106344966 LOC106344975 LOC106344981 LOC106344998 LOC106345000 LOC106345008 LOC106345016
LOC106345018 LOC106345023 LOC106345034 LOC106345037 LOC106345079 LOC106345082 LOC106345084 LOC106345088 LOC106345098 LOC106345110 LOC106345111 LOC106345116 LOC106345122 LOC106345135 nad4 orf101c orf108a orf109 orf117a orf120a orf146 orf257 rrn18 TRNAA-AGC TRNAA-CGC
TRNAA-UGC TRNAC-GCA TRNAD-GUC TRNAE-CUC TRNAF-GAA TRNAG-CCC TRNAG-GCC TRNAG-UCC TRNAH-GUG TRNAI-AAU TRNAI-UAU TRNAK-CUU TRNAK-UUU TRNAL-AAG TRNAL-CAA TRNAL-CAG TRNAL-UAA TRNAL-UAG TRNAM-CAU TRNAN-GUU TRNAP-AGG TRNAP-CGG TRNAP-UGG TRNAQ-CUG TRNAR-ACG
TRNAR-CCG TRNAR-CCU TRNAR-UCG TRNAR-UCU TRNAS-AGA TRNAS-GCU TRNAT-AGU TRNAT-CGU TRNAT-UGU TRNAV-AAC TRNAV-CAC TRNAV-UAC TRNAW-CCA TRNAY-GUA trnN
